# Cellular respiration > oxidative phosphorylation > cytochrome c oxidase complex > accessory assembly components

Organism: Tarenaya hassleriana
Source: MapMan bin assignment (PLAZA 5.0)

Cellular respiration > oxidative phosphorylation > cytochrome c oxidase complex > accessory assembly components > component COX11 (1):
THA.LOC104815917

Cellular respiration > oxidative phosphorylation > cytochrome c oxidase complex > accessory assembly components > component COX15 (1):
THA.LOC104811692

Cellular respiration > oxidative phosphorylation > cytochrome c oxidase complex > accessory assembly components > component COX16 (1):
- THA.LOC104808680

Cellular respiration > oxidative phosphorylation > cytochrome c oxidase complex > accessory assembly components > component COX17 (2):
- THA.LOC104810475
- THA.LOC104818076

Cellular respiration > oxidative phosphorylation > cytochrome c oxidase complex > accessory assembly components > membrane insertase component COX18/Oxa1 (7):
THA.LOC104817358, THA.LOC104821366, THA.LOC104817353, THA.LOC104827625, THA.LOC104823804, THA.LOC104821823, THA.LOC104821813

Cellular respiration > oxidative phosphorylation > cytochrome c oxidase complex > accessory assembly components > component COX19 (1):
THA.LOC104800715

Cellular respiration > oxidative phosphorylation > cytochrome c oxidase complex > accessory assembly components > component SURF1 (1):
THA.LOC104821828

Cellular respiration > oxidative phosphorylation > cytochrome c oxidase complex > accessory assembly components > metallochaperone component HCC/SCO1 (3):
THA.LOC104804154 THA.LOC104807706 THA.LOC104827049

Identifier: 2.4.5.2
Parent bin: Cellular respiration > oxidative phosphorylation > cytochrome c oxidase complex
Child terms with annotated genes: Cellular respiration > oxidative phosphorylation > cytochrome c oxidase complex > accessory assembly components > component COX11 (1); Cellular respiration > oxidative phosphorylation > cytochrome c oxidase complex > accessory assembly components > component COX15 (1); Cellular respiration > oxidative phosphorylation > cytochrome c oxidase complex > accessory assembly components > component COX16 (1); Cellular respiration > oxidative phosphorylation > cytochrome c oxidase complex > accessory assembly components > component COX17 (2); Cellular respiration > oxidative phosphorylation > cytochrome c oxidase complex > accessory assembly components > membrane insertase component COX18/Oxa1 (7); Cellular respiration > oxidative phosphorylation > cytochrome c oxidase complex > accessory assembly components > component COX19 (1); Cellular respiration > oxidative phosphorylation > cytochrome c oxidase complex > accessory assembly components > component SURF1 (1); Cellular respiration > oxidative phosphorylation > cytochrome c oxidase complex > accessory assembly components > metallochaperone component HCC/SCO1 (3)
